Nitrate reduction (assimilation) in Photobacterium chitinilyticum

Class: Nitrogen metabolism. Proteins placed by automatic annotation (unreviewed entries).

Member: nitrite reductase (cytochrome; ammonia-forming) (EC 1.7.2.2). Genes: nrfA (EDI28_02605, A0A444JV44)
  6 Fe(III)-[cytochrome c] + NH4(+) + 2 H2O = 6 Fe(II)-[cytochrome c] + nitrite + 8 H(+) [RHEA:13089]
Other members. Genes: EDI28_03030 (A0A3S3QRG9), EDI28_12115 (A0A444JQC7)
